Organism: Pseudoluteimonas lycopersici. Proteins placed by automatic annotation (unreviewed entries).

Sub-pathway: (R)-pantoate from 3-methyl-2-oxobutanoate
Step 1 of 2: 3-methyl-2-oxobutanoate hydroxymethyltransferase (EC 2.1.2.11). Genes: panB (FNZ56_01700, A0A516V2D4)
  (6R)-5,10-methylene-5,6,7,8-tetrahydrofolate + 3-methyl-2-oxobutanoate + H2O = 2-dehydropantoate + (6S)-5,6,7,8-tetrahydrofolate [RHEA:11824]

Sub-pathway: beta-alanine from L-aspartate
Step 1 of 1: aspartate 1-decarboxylase (EC 4.1.1.11). Genes: panD (FNZ56_01710, A0A516V2C9)
  L-aspartate + H(+) = beta-alanine + CO2 [RHEA:19497]

Sub-pathway: (R)-pantothenate from (R)-pantoate and beta-alanine
Step 1 of 1: pantoate--beta-alanine ligase (AMP-forming) (EC 6.3.2.1). Genes: panC (FNZ56_01705, A0A516V2C4)
  (R)-pantoate + beta-alanine + ATP = (R)-pantothenate + AMP + diphosphate + H(+) [RHEA:10912]

Pathway: (R)-pantothenate biosynthesis (cofactor biosynthesis) in Pseudoluteimonas lycopersici.
